Methionine and cysteine metabolism in Succinatimonas hippei YIT 12066
Subsystem of AGORA2 Succinatimonas hippei YIT 12066, a genome-scale metabolic model of Succinatimonas hippei YIT 12066, version 2.01. It holds 13 reactions and 12 genes.

- S-Adenosyl-L-homocysteine + H2O <=> Adenine + S-Ribosyl-L-homocysteine in the cytosol. S-adenosylhomocysteine nucleosidase reversible (EC 3.2.2.9), encoded by 762983.3.peg.1385.
- S-Ribosyl-L-homocysteine => 4,5-dihydroxy-2,3-pentanedione + L-homocysteine in the cytosol. S-ribosylhomocysteine cleavage enzyme (EC 4.4.1.21), encoded by 762983.3.peg.1415.
- O-Acetyl-L-homoserine + Reduced thioredoxin + thiosulfate(2-) <=> Acetate + H+ + L-homocysteine + Sulfite + Oxidized thioredoxin in the cytosol. O-Acetyl-L-homoserine acetate-lyase (EC 2.5.1.49), encoded by 762983.3.peg.1832.
- O-Acetyl-L-serine + Reduced thioredoxin + thiosulfate(2-) <=> Acetate + L-cysteine + H+ + Sulfite + Oxidized thioredoxin in the cytosol. cysteine synthase (Thiosulfate) (EC 2.5.1.47), encoded by 762983.3.peg.719.
- L-homocysteine + L-serine => L-cystathionine + H2O in the cytosol. Cystathionine Beta-Synthase (EC 4.2.1.22), encoded by 762983.3.719_5.peg.
- 5 Methyltetrahydropteroyltri L glutamate + L-homocysteine => L-methionine + Tetrahydropteroyltri L glutamate in the cytosol. 5 methyltetrahydropteroyltriglutamate homocysteine S methyltransferase (EC 2.1.1.14), encoded by 762983.3.332_20.peg.
- ATP + H2O + L-methionine => S-Adenosyl-L-methionine + phosphate + Diphosphate in the cytosol. Methionine Adenosyltransferase (EC 2.5.1.6), encoded by 762983.3.peg.796.
- O-Acetyl-L-homoserine + Hydrogen sulfide => Acetate + H+ + L-homocysteine in the cytosol. O-acetylhomoserine (thiol)-lyase (EC 2.5.1.49), encoded by 762983.3.1832.peg.
- L-homoserine + Succinyl-CoA => CoA + O-Succinyl-L-homoserine in the cytosol. homoserine O-succinyltransferase (EC 2.3.1.46), encoded by 762983.3.415.peg.
- Hydrogen sulfide + O-Succinyl-L-homoserine => H+ + L-homocysteine + Succinate in the cytosol. O-succinylhomoserine lyase (H2S), irreversible (EC 4.2.99.9), encoded by 762983.3.peg.1832.
- Acetyl-CoA + L-serine => O-Acetyl-L-serine + CoA in the cytosol. Serine acetyltransferase (EC 2.3.1.30), encoded by 762983.3.1265_1.peg or 762983.3.2_4.peg.
- O-Acetyl-L-serine + Hydrogen sulfide => Acetate + L-cysteine + H+ in the cytosol. cysteine synthase (EC 2.5.1.47), encoded by 762983.3.719_5.peg.
- L-serine => Ammonium + Pyruvate in the cytosol. L-Serine Ammonia-Lyase Ec:4.3.1.17, encoded by 762983.3.peg.739.

Genes: 762983.3.peg.1385, 762983.3.1832.peg, 762983.3.peg.1832, 762983.3.719_5.peg, 762983.3.peg.719, 762983.3.415.peg, 762983.3.peg.796, 762983.3.332_20.peg, 762983.3.peg.1415, 762983.3.1265_1.peg, 762983.3.2_4.peg, 762983.3.peg.739